Glutamate metabolism in Alcanivorax borkumensis SK2
Subsystem of EMBL GEMs Alcanivorax borkumensis SK2, a genome-scale metabolic model of Alcanivorax borkumensis SK2. It holds 5 reactions and 6 genes.
The model file names no subsystems; reactions are grouped by the subsystem or pathway that their identifiers have in BiGG, VMH, KEGG or MetaCyc, so a group may be only a fragment of its pathway.

1. Glutamine synthetase (GLNS), EC 6.3.1.2
   ATP + L-Glutamate + Ammonium => ADP + L-Glutamine + H+ + Phosphate  (cytosol)
   Genes: WP_011589537.1

2. Glutaminase (GLUN), EC 6.3.5.5
   L-Glutamine + H2O => L-Glutamate + Ammonium  (cytosol)
   Genes: WP_011588716.1

3. Glutamate Decarboxylase (GLUDC), EC 4.1.1.15
   L-Glutamate + H+ => 4-Aminobutanoate + CO2  (cytosol)
   Genes: WP_011589672.1

4. Glutamate dehydrogenase  NAD (GLUDxi), EC 1.4.1.4
   L-Glutamate + H2O + NAD+ => 2-Oxoglutarate + H+ + NADH + Ammonium  (cytosol)
   Genes: WP_011588876.1

5. Glutamate synthase (NADPH) (GLUSy), EC 1.4.1.13
   2-Oxoglutarate + L-Glutamine + H+ + NADPH => 2 L-Glutamate + NADP+  (cytosol)
   Genes: WP_011589504.1 and WP_011589505.1